# Photosynthesis > photophosphorylation > photosystem II > LHC-II complex > component LHCb6

Organism: Carica papaya
Source: MapMan bin assignment (PLAZA 5.0)

Genes assigned to this bin (1):
- Cpa.g.sc42.88

Identifier: 1.1.1.1.4
Parent bin: Photosynthesis > photophosphorylation > photosystem II > LHC-II complex
